Exopolysaccharide biosynthesis - Wenyingzhuangia fucanilytica
KEGG pathway wfu00543
Organism: Wenyingzhuangia fucanilytica (Prokaryotes > Bacteria > Bacteroidota > Wenyingzhuangia)
The steps and any description are KEGG's general ones. This genome's genes are matched to them by orthology.
Class: Metabolism > Glycan biosynthesis and metabolism

[Genes]
- AXE80_08475: hypothetical protein [K16703; EC 2.4.-.-]
- AXE80_04640: acyltransferase [K19294]
- AXE80_05585: glycosyl transferase family 2 [K11936; EC 2.4.1.-]
- AXE80_09915: serine acetyltransferase [K00640; EC 2.3.1.30]
